Organism: Shewanella loihica PV-4. Proteins placed by automatic annotation (unreviewed entries).

Member: UDP-N-acetylmuramate L-alanyl-gamma-D-glutamyl-meso-2,6-diaminoheptanedioate ligase (EC 6.3.2.45). Genes: mpl (Shew_3144, A3QHR2)
  UDP-N-acetyl-alpha-D-muramate + L-alanyl-gamma-D-glutamyl-meso-2,6-diaminopimelate + ATP = UDP-N-acetyl-alpha-D-muramoyl-L-alanyl-gamma-D-glutamyl-meso-2,6-diaminopimelate + ADP + phosphate + H(+) [RHEA:29563]
Other members. Genes: nagZ (Shew_1626, A3QDE5)

Pathway: peptidoglycan recycling (cell wall biogenesis) in Shewanella loihica PV-4.
